A KEGG organism pathway
Organism: Chromohalobacter canadensis (Prokaryotes > Bacteria > other Gammaproteobacteria > Chromohalobacter)
Projected from a reference pathway through KEGG orthologs, so not all of it need apply to this organism.

Reaction sequence 1
1) Pyruvate + Thiamin diphosphate => 2-(alpha-Hydroxyethyl)thiamine diphosphate. Pyruvate + Thiamin diphosphate <=> 2-(alpha-Hydroxyethyl)thiamine diphosphate + CO2 (R00014, EC 1.2.4.1). Catalysed by pyruvate dehydrogenase E1 component: aceE (SR908_11735).
2) 2-(alpha-Hydroxyethyl)thiamine diphosphate + Enzyme N6-(lipoyl)lysine <=> [Dihydrolipoyllysine-residue acetyltransferase] S-acetyldihydrolipoyllysine + Thiamin diphosphate (R03270, EC 1.2.4.1). Catalysed by pyruvate dehydrogenase E1 component: aceE.
3) [Dihydrolipoyllysine-residue acetyltransferase] S-acetyldihydrolipoyllysine <=> Acetyl-CoA + Enzyme N6-(dihydrolipoyl)lysine. Acetyl-CoA + Enzyme N6-(dihydrolipoyl)lysine <=> CoA + [Dihydrolipoyllysine-residue acetyltransferase] S-acetyldihydrolipoyllysine (R02569, EC 2.3.1.12). Catalysed by pyruvate dehydrogenase E2 component (dihydrolipoyllysine-residue acetyltransferase): aceF (SR908_11740).
* Alternative to steps 1-3: Pyruvate => Acetyl-CoA. Pyruvate + CoA + NAD+ <=> Acetyl-CoA + CO2 + NADH + H+ (R00209, EC 1.2.1.104). Catalysed by pyruvate dehydrogenase E1 component: aceE; dihydrolipoyl dehydrogenase: lpdA (SR908_13760); pyruvate dehydrogenase E2 component (dihydrolipoyllysine-residue acetyltransferase): aceF.
4) Enzyme N6-(dihydrolipoyl)lysine <=> Enzyme N6-(lipoyl)lysine. Enzyme N6-(dihydrolipoyl)lysine + NAD+ <=> Enzyme N6-(lipoyl)lysine + NADH + H+ (R07618, EC 1.8.1.4). Catalysed by dihydrolipoyl dehydrogenase: lpdA.

Reaction sequence 2 (genes listed for only part of it)
1) Phosphoenolpyruvate => Oxaloacetate. Orthophosphate + Oxaloacetate <=> H2O + Phosphoenolpyruvate + CO2 (R00345, EC 4.1.1.31). Catalysed by phosphoenolpyruvate carboxylase: ppc (SR908_15570).
2) Oxaloacetate <=> (S)-Malate. Reaction R00343. No gene is listed for this step.
3) (S)-Malate <=> Pyruvate + CO2. (S)-Malate + NADP+ <=> Pyruvate + CO2 + NADPH + H+ (R00216, EC 1.1.1.40). Catalysed by malate dehydrogenase (oxaloacetate-decarboxylating)(NADP+): SR908_10545.
4) Pyruvate <=> Phosphoenolpyruvate. Reaction R00206. No gene is listed for this step.

Further reactions
* Pyruvate <=> Phosphoenolpyruvate. ATP + Pyruvate + H2O <=> AMP + Phosphoenolpyruvate + Orthophosphate (R00199, EC 2.7.9.2). Catalysed by pyruvate, water dikinase: ppsA (SR908_01245).
* Phosphoenolpyruvate => Pyruvate. ATP + Pyruvate <=> ADP + Phosphoenolpyruvate (R00200, EC 2.7.1.40). Catalysed by pyruvate kinase: pyk (SR908_15165).
* Acetyl phosphate => Acetate. Acetyl phosphate + H2O <=> Acetate + Orthophosphate (R00317, EC 3.6.1.7). Catalysed by acylphosphatase: yccX (SR908_00080).
* Acetate <=> Acetyl adenylate. ATP + Acetate <=> Diphosphate + Acetyl adenylate (R00316, EC 6.2.1.1). Catalysed by acetyl-CoA synthetase: acs (SR908_11785).
* Acetyl adenylate <=> Acetyl-CoA. Acetyl adenylate + CoA <=> AMP + Acetyl-CoA (R00236, EC 6.2.1.1). Catalysed by acetyl-CoA synthetase: acs.
* Acetyl-CoA => Acetoacetyl-CoA. 2 Acetyl-CoA <=> CoA + Acetoacetyl-CoA (R00238, EC 2.3.1.9). Catalysed by acetyl-CoA C-acetyltransferase: SR908_09105.
* Acetyl-CoA => (S)-Malate. (S)-Malate + CoA <=> Acetyl-CoA + H2O + Glyoxylate (R00472, EC 2.3.3.9). Catalysed by malate synthase: SR908_07855.
* (S)-Malate <=> Pyruvate. (S)-Malate + NAD+ <=> Pyruvate + CO2 + NADH + H+ (R00214, EC 1.1.1.38). Catalysed by malate dehydrogenase (oxaloacetate-decarboxylating): SR908_05815.
* Pyruvate => Oxaloacetate. ATP + Pyruvate + HCO3- <=> ADP + Orthophosphate + Oxaloacetate (R00344, EC 6.4.1.1). Catalysed by pyruvate carboxylase subunit A: SR908_15150; pyruvate carboxylase subunit B: oadA (SR908_15155).
* Oxaloacetate => Pyruvate. Oxaloacetate <=> Pyruvate + CO2 (R00217, EC 4.1.1.112). Catalysed by oxaloacetate decarboxylase: SR908_06880.
* Pyruvate => Acetate. Pyruvate + Ubiquinone + H2O <=> Acetate + Ubiquinol + CO2 (R03145, EC 1.2.5.1). Catalysed by pyruvate dehydrogenase (quinone): SR908_12560.
* Acetyl-CoA => Malonyl-CoA. ATP + Acetyl-CoA + HCO3- <=> ADP + Orthophosphate + Malonyl-CoA (R00742, EC 6.4.1.2). Catalysed by acetyl-CoA carboxylase, biotin carboxylase subunit: accC (SR908_02155); acetyl-CoA carboxylase carboxyl transferase subunit alpha: accA (SR908_10420); acetyl-CoA carboxylase carboxyl transferase subunit beta: accD (SR908_14005); acetyl-CoA carboxylase biotin carboxyl carrier protein: accB (SR908_02150).
* Acetyl-CoA => alpha-Isopropylmalate. alpha-Isopropylmalate + CoA <=> Acetyl-CoA + 3-Methyl-2-oxobutanoic acid + H2O (R01213, EC 2.3.3.13). Catalysed by 2-isopropylmalate synthase: SR908_03260, leuA (SR908_03360).
* (R)-Lactate => Pyruvate. (R)-Lactate + Acceptor <=> Pyruvate + Reduced acceptor (R00297, EC 1.1.99.6). Catalysed by D-lactate dehydrogenase: SR908_06220.
* (R)-Lactate <=> Pyruvate. (R)-Lactate + NAD+ <=> Pyruvate + NADH + H+ (R00704, EC 1.1.1.28). Catalysed by D-lactate dehydrogenase: SR908_08735.
* Oxaloacetate <=> Phosphoenolpyruvate. ATP + Oxaloacetate <=> ADP + Phosphoenolpyruvate + CO2 (R00341, EC 4.1.1.49). Catalysed by phosphoenolpyruvate carboxykinase (ATP): SR908_03915.
* Phosphoenolpyruvate => Pyruvate. Nucleoside triphosphate + Pyruvate <=> NDP + Phosphoenolpyruvate (R02320, EC 2.7.1.40). Catalysed by pyruvate kinase: pyk.
* (S)-Malate <=> Fumarate. (S)-Malate <=> Fumarate + H2O (R01082, EC 4.2.1.2). Catalysed by fumarate hydratase, class I: SR908_00055; fumarate hydratase, class II: SR908_01445.
* (S)-Malate <=> Oxaloacetate. (S)-Malate + FAD <=> Oxaloacetate + FADH2 (R01257, EC 1.1.5.4). Catalysed by malate dehydrogenase (quinone): mqo (SR908_03550).
* (S)-Lactate => Pyruvate. (S)-Lactate + 2 Ferricytochrome c <=> Pyruvate + 2 Ferrocytochrome c + 2 H+ (R00196, EC 1.1.2.3). Catalysed by L-lactate dehydrogenase (cytochrome): lldD (SR908_06230).
* Ethanol <=> Acetaldehyde. Ethanol + NADP+ <=> Acetaldehyde + NADPH + H+ (R00746, EC 1.1.1.2). Catalysed by alcohol dehydrogenase (NADP+): SR908_11610.
* Acetaldehyde <=> Acetate. Acetaldehyde + NAD+ + H2O <=> Acetate + NADH + H+ (R00710, EC 1.2.1.3). Catalysed by aldehyde dehydrogenase (NAD+): SR908_16015.
* Acetaldehyde <=> Acetate. Acetaldehyde + NADP+ + H2O <=> Acetate + NADPH + H+ (R00711, EC 1.2.1.-). Catalysed by aldehyde dehydrogenase: SR908_05565.
* Ethanol <=> Acetaldehyde. Ethanol + NAD+ <=> Acetaldehyde + NADH + H+ (R00754, EC 1.1.1.1). Catalysed by S-(hydroxymethyl)glutathione dehydrogenase / alcohol dehydrogenase: SR908_12420; alcohol dehydrogenase, propanol-preferring: adhP (SR908_05560).
* (R)-S-Lactoylglutathione => (R)-Lactate. (R)-S-Lactoylglutathione + H2O <=> Glutathione + (R)-Lactate (R01736, EC 3.1.2.6). Catalysed by hydroxyacylglutathione hydrolase: gloB (SR908_00605).
* (R)-Lactaldehyde <=> Methylglyoxal. (R)-Lactaldehyde + NAD+ <=> Methylglyoxal + NADH + H+ (R02527, EC 1.1.1.79). Catalysed by glyoxylate/hydroxypyruvate reductase: SR908_04595.
* (R)-S-Lactoylglutathione <=> Methylglyoxal. (R)-S-Lactoylglutathione <=> Glutathione + Methylglyoxal (R02530, EC 4.4.1.5). Catalysed by lactoylglutathione lyase: gloA (SR908_07055), SR908_10870.

Compounds on the reference map, across all species
Pyruvate; Acetyl-CoA; Acetate; Oxaloacetate; Succinate; Formate; Thiamin diphosphate; Phosphoenolpyruvate; Malonyl-CoA; Acetaldehyde; Fumarate; (S)-Malate; (S)-Lactate; Acetyl phosphate; (R)-Lactate; Acetoacetyl-CoA; (S)-Lactaldehyde; Ethanol; Methylglyoxal; (R)-Lactaldehyde; (R)-2-Hydroxybutane-1,2,4-tricarboxylate; (R)-2-Ethylmalate; alpha-Isopropylmalate; Acetylenedicarboxylate; (R)-S-Lactoylglutathione; 2-Hydroxyethylenedicarboxylate; 2-(alpha-Hydroxyethyl)thiamine diphosphate; Acetyl adenylate; 2-Propylmalate; Enzyme N6-(lipoyl)lysine; Enzyme N6-(dihydrolipoyl)lysine; [Dihydrolipoyllysine-residue acetyltransferase] S-acetyldihydrolipoyllysine

This pathway is Pyruvate metabolism - Chromohalobacter canadensis.
KEGG pathway ccag00620
Class: Metabolism > Carbohydrate metabolism

Modules complete in this genome
* Pyruvate oxidation, pyruvate => acetyl-CoA (M00307)

Related pathways
* Glycolysis / Gluconeogenesis; Citrate cycle (TCA cycle); Fatty acid biosynthesis; Alanine, aspartate and glutamate metabolism; Glycine, serine and threonine metabolism; Valine, leucine and isoleucine biosynthesis; Lysine biosynthesis; Glyoxylate and dicarboxylate metabolism; Propanoate metabolism; Butanoate metabolism; Nicotinate and nicotinamide metabolism
